# C5-Branched dibasic acid metabolism - Bacillus paramycoides JYZ-SD5
KEGG pathway bpay00660
Organism: Bacillus paramycoides JYZ-SD5 (Prokaryotes > Bacteria > Bacilli > Caryophanales)
Projected from a reference pathway through KEGG orthologs, so not all of it need apply to this organism.
Only part of this genome's gene assignments is listed here.
Class: Metabolism > Carbohydrate metabolism

[Reactions]
Pyruvate => (S)-2-Acetolactate. (S)-2-Acetolactate + CO2 <=> 2 Pyruvate (R00226, EC 2.2.1.6). Catalysed by acetolactate synthase I/III small subunit: ilvN (AAG068_07055).
Itaconate <=> Itaconyl-CoA. ATP + Itaconate + CoA <=> ADP + Orthophosphate + Itaconyl-CoA (R02404, EC 6.2.1.5). Catalysed by succinyl-CoA synthetase alpha subunit: sucD (AAG068_19225); succinyl-CoA synthetase beta subunit: sucC (AAG068_19230).
